Organism: Olea europaea
Source: MapMan bin assignment (PLAZA 5.0)

Subunit alpha (2):
Oeu025829.1 Oeu060952.2

Subunit beta (1):
Oeu015711.3

Accessory subunit (1):
Oeu012449.1

MapMan bin: Vesicle trafficking > post-Golgi trafficking > vesicle tethering > RAB-GTPase membrane association > RAB-GTPase geranylgeranyltransferase (RGT) complex
Identifier: 22.3.4.4.1
Parent bin: Vesicle trafficking > post-Golgi trafficking > vesicle tethering > RAB-GTPase membrane association
Child terms with annotated genes: Vesicle trafficking > post-Golgi trafficking > vesicle tethering > RAB-GTPase membrane association > RAB-GTPase geranylgeranyltransferase (RGT) complex > subunit alpha (2); Vesicle trafficking > post-Golgi trafficking > vesicle tethering > RAB-GTPase membrane association > RAB-GTPase geranylgeranyltransferase (RGT) complex > subunit beta (1); Vesicle trafficking > post-Golgi trafficking > vesicle tethering > RAB-GTPase membrane association > RAB-GTPase geranylgeranyltransferase (RGT) complex > accessory subunit (1)
